tRNA modification in Psychroserpens ponticola MSW6

Genome GCF_023556315.2 (Bacteroidota); 36 of 67 orthologous groups present.

- DusA, tRNA-dihydrouridine synthase (COG0042; EC 1.3.1.91): MUN68_RS16805 (WP_249992763.1, 331 aa)
  (1) 5,6-dihydrouridine(20) in tRNA + NADP(+) = uridine(20) in tRNA + NADPH + H(+). (2) 5,6-dihydrouridine(20) in tRNA + NAD(+) = uridine(20) in tRNA + NADH + H(+)
- MiaA, tRNA A37 N6-isopentenylltransferase MiaA (COG0324; EC 2.5.1.75): MUN68_RS10520 (WP_249996717.1, 303 aa)
  adenosine(37) in tRNA + dimethylallyl diphosphate = N(6)-dimethylallyladenosine(37) in tRNA + diphosphate
- MiaB, tRNA A37 methylthiotransferase MiaB (COG0621; EC 2.8.4.3): MUN68_RS01980 (WP_249994980.1, 477 aa), MUN68_RS11205 (WP_249996202.1, 441 aa), MUN68_RS12760 (WP_249995937.1, 435 aa)
  N(6)-dimethylallyladenosine(37) in tRNA + (sulfur carrier)-SH + AH2 + 2 S-adenosyl-L-methionine = 2-methylsulfanyl-N(6)-dimethylallyladenosine(37) in tRNA + (sulfur carrier)-H + 5'-deoxyadenosine + L-methionine + A + S-adenosyl-L-homocysteine + 2 H(+)
- MiaE, tRNA isopentenyl-2-thiomethyl-A37 hydroxylase MiaE (COG4445): MUN68_RS05415 (WP_249995647.1, 193 aa), MUN68_RS06135 (WP_249993993.1, 193 aa)
- TsaB, tRNA A37 threonylcarbamoyladenosine modification protein TsaB (COG1214): MUN68_RS00890 (WP_249996487.1, 223 aa)
- TsaC, tRNA A37 threonylcarbamoyladenosine synthetase subunit TsaC/SUA5/YrdC (COG0009; EC 2.7.7.87): MUN68_RS00545 (WP_249996417.1, 320 aa), MUN68_RS05470 (WP_249995658.1, 206 aa)
  L-threonine + hydrogencarbonate + ATP = L-threonylcarbamoyladenylate + diphosphate + H2O
- TsaD, tRNA A37 threonylcarbamoyltransferase TsaD (COG0533; EC 2.3.1.234): MUN68_RS06875 (WP_249994268.1, 340 aa)
  L-threonylcarbamoyladenylate + adenosine(37) in tRNA = N(6)-L-threonylcarbamoyladenosine(37) in tRNA + AMP + H(+)
- TsaE, tRNA A37 threonylcarbamoyladenosine biosynthesis protein TsaE (COG0802): MUN68_RS06365 (WP_249994078.1, 149 aa)
- TcdA, tRNA A37 threonylcarbamoyladenosine dehydratase (COG1179): MUN68_RS14780 (WP_249993495.1, 390 aa)
- TrmB, tRNA G46 N7-methylase TrmB (COG0220; EC 2.1.1.33): MUN68_RS15095 (WP_249993379.1, 224 aa)
  guanosine(46) in tRNA + S-adenosyl-L-methionine = N(7)-methylguanosine(46) in tRNA + S-adenosyl-L-homocysteine
- TrmD, tRNA G37 N-methylase TrmD (COG0336; EC 2.1.1.228): MUN68_RS04840 (WP_249995533.1, 226 aa)
  guanosine(37) in tRNA + S-adenosyl-L-methionine = N(1)-methylguanosine(37) in tRNA + S-adenosyl-L-homocysteine + H(+)
- MnmA, tRNA U34 2-thiouridine synthase MnmA/TrmU, contains the PP-loop ATPase domain (COG0482; EC 2.8.1.13): MUN68_RS03085 (WP_249995253.1, 395 aa)
  S-sulfanyl-L-cysteinyl-[protein] + uridine(34) in tRNA + AH2 + ATP = 2-thiouridine(34) in tRNA + L-cysteinyl-[protein] + A + AMP + diphosphate + H(+)
- MnmC, tRNA U34 5-methylaminomethyl-2-thiouridine-forming methyltransferase MnmC (COG4121; EC 2.1.1.61): MUN68_RS04215 (WP_249995470.1, 237 aa)
  5-aminomethyl-2-thiouridine(34) in tRNA + S-adenosyl-L-methionine = 5-methylaminomethyl-2-thiouridine(34) in tRNA + S-adenosyl-L-homocysteine + H(+)
- MnmE, tRNA U34 5-carboxymethylaminomethyl modifying GTPase MnmE/TrmE (COG0486): MUN68_RS08095 (WP_249997249.1, 463 aa)
- MnmG, tRNA U34 5-carboxymethylaminomethyl modifying enzyme MnmG/GidA (COG0445): MUN68_RS16590 (WP_249992841.1, 623 aa)
- PcnB, tRNA nucleotidyltransferase/poly(A) polymerase (COG0617; EC 2.7.7.72): MUN68_RS05675 (WP_249995696.1, 471 aa)
  a tRNA precursor + 2 CTP + ATP = a tRNA with a 3' CCA end + 3 diphosphate
- QueA, S-adenosylmethionine:tRNA-ribosyltransferase-isomerase (queuine synthetase) (COG0809; EC 2.4.99.17): MUN68_RS01440 (WP_249995091.1, 349 aa)
  7-aminomethyl-7-carbaguanosine(34) in tRNA + S-adenosyl-L-methionine = epoxyqueuosine(34) in tRNA + adenine + L-methionine + 2 H(+)
- QueD, 6-pyruvoyl-tetrahydropterin synthase (COG0720; EC 4.1.2.50): MUN68_RS11945 (WP_249996042.1, 136 aa), MUN68_RS17225 (WP_249996942.1, 150 aa)
  7,8-dihydroneopterin 3'-triphosphate + H2O = 6-carboxy-5,6,7,8-tetrahydropterin + triphosphate + acetaldehyde + 2 H(+)
- QueE, 7-carboxy-7-deazaguanine synthase NrdG/QueE (COG0602; EC:4.3.99.3): MUN68_RS02720 (WP_249994823.1, 210 aa)
  6-carboxy-5,6,7,8-tetrahydropterin + H(+) = 7-carboxy-7-carbaguanine + NH4(+)
- QueG, Epoxyqueuosine reductase QueG (queuosine biosynthesis) (COG1600; EC 1.17.99.6): MUN68_RS00775 (WP_249996496.1, 307 aa)
  epoxyqueuosine(34) in tRNA + AH2 = queuosine(34) in tRNA + A + H2O
- SpoU, tRNA G18 (ribose-2'-O)-methylase SpoU (COG0566; EC 2.1.1.34): MUN68_RS01060 (WP_249995166.1, 179 aa), MUN68_RS02230 (WP_249994927.1, 152 aa), MUN68_RS02335 (WP_249994902.1, 244 aa), MUN68_RS05615 (WP_249995684.1, 217 aa), MUN68_RS09840 (WP_249997142.1, 166 aa), MUN68_RS11765 (WP_249996081.1, 266 aa), MUN68_RS13660 (WP_249996831.1, 238 aa)
  guanosine(18) in tRNA + S-adenosyl-L-methionine = 2'-O-methylguanosine(18) in tRNA + S-adenosyl-L-homocysteine + H(+)
- TadA, tRNA(Arg) A34 adenosine deaminase TadA (COG0590; EC 3.5.4.33): MUN68_RS00310 (WP_249996494.1, 149 aa), MUN68_RS14150 (WP_249993852.1, 156 aa), MUN68_RS15525 (WP_249993228.1, 147 aa)
  adenosine(34) in tRNA + H2O + H(+) = inosine(34) in tRNA + NH4(+)
- RluF, tRNA(Tyr)-35 pseudouridylate synthase RluF (COG1187): MUN68_RS02695 (WP_249994829.1, 250 aa), MUN68_RS06985 (WP_249994336.1, 190 aa), MUN68_RS14350 (WP_249993675.1, 294 aa)
- Tgt, Queuine/archaeosine tRNA-ribosyltransferase (COG0343; EC 2.4.2.29): MUN68_RS04650 (WP_249997204.1, 376 aa)
  7-aminomethyl-7-carbaguanine + guanosine(34) in tRNA = 7-aminomethyl-7-carbaguanosine(34) in tRNA + guanine
- TilS, tRNA(Ile)-lysidine synthase TilS/MesJ or tRNA-C32 2-thiocytidine synthase TtcA (COG0037; EC 6.3.4.19;EC 2.8.1.-): MUN68_RS10180 (WP_249996659.1, 438 aa)
  cytidine(34) in tRNA(Ile2) + L-lysine + ATP = lysidine(34) in tRNA(Ile2) + AMP + diphosphate + H(+)
- Trm4, tRNA-C34 or C48 C5-methylase Trm4/Trm9 (COG0144; EC:2.1.1.229;EC 2.1.1.-): MUN68_RS11320 (WP_249996176.1, 404 aa)
  5-(carboxymethyl)uridine(34) in tRNA + S-adenosyl-L-methionine = 5-(2-methoxy-2-oxoethyl)uridine(34) in tRNA + S-adenosyl-L-homocysteine
- TrmA, tRNA/tmRNA/rRNA uracil-C5-methylase, TrmA/RlmC/RlmD family (COG2265; EC 2.1.1.35;EC 2.1.1.189;EC 2.1.1.190): MUN68_RS05830 (WP_249995726.1, 470 aa)
  uridine(54) in tRNA + S-adenosyl-L-methionine = 5-methyluridine(54) in tRNA + S-adenosyl-L-homocysteine + H(+); uridine(747) in 23S rRNA + S-adenosyl-L-methionine = 5-methyluridine(747) in 23S rRNA + S-adenosyl-L-homocysteine + H(+); uridine(1939) in 23S rRNA + S-adenosyl-L-methionine = 5-methyluridine(1939) in 23S rRNA + S-adenosyl-L-homocysteine + H(+)
- CmoB, tRNA-U34 carboxymethyltransferase CmoB (COG0500; EC 2.5.1.-): MUN68_RS07740 (WP_249994729.1, 198 aa), MUN68_RS09625 (WP_249997092.1, 225 aa)
- CmoM, tRNA-U34 5-carboxymethoxyuridine methylase CmoM (COG2227; EC:2.1.1.-): MUN68_RS01755 (WP_249995030.1, 264 aa), MUN68_RS03325 (WP_249995300.1, 237 aa), MUN68_RS05795 (WP_249995719.1, 243 aa), MUN68_RS12175 (WP_249995813.1, 232 aa), MUN68_RS12270 (WP_249995832.1, 184 aa), MUN68_RS16585 (WP_249992844.1, 283 aa), MUN68_RS17085 (WP_249992645.1, 241 aa)
- TapT, tRNA-U47 aminocarboxypropyltransferase TapT (COG1187; EC:2.5.1.25): MUN68_RS02695 (WP_249994829.1, 250 aa), MUN68_RS06985 (WP_249994336.1, 190 aa), MUN68_RS14350 (WP_249993675.1, 294 aa)
  a uridine in tRNA + S-adenosyl-L-methionine = a 3-[(3S)-3-amino-3-carboxypropyl]uridine in tRNA + S-methyl-5'-thioadenosine + H(+)
- TrmL, tRNA(Leu) C34 or U34 (ribose-2'-O)-methylase TrmL, contains SPOUT domain (COG0219; EC 2.1.1.207): MUN68_RS12685 (WP_249995916.1, 150 aa)
  (1) cytidine(34) in tRNA + S-adenosyl-L-methionine = 2'-O-methylcytidine(34) in tRNA + S-adenosyl-L-homocysteine + H(+). (2) 5-carboxymethylaminomethyluridine(34) in tRNA(Leu) + S-adenosyl-L-methionine = 5-carboxymethylaminomethyl-2'-O-methyluridine(34) in tRNA(Leu) + S-adenosyl-L-homocysteine + H(+)
- TrmN6, tRNA1(Val) A37 N6-methylase TrmN6 (COG4123; EC 2.1.1.223): MUN68_RS15025 (WP_249993404.1, 237 aa)
  adenosine(37) in tRNA1(Val) + S-adenosyl-L-methionine = N(6)-methyladenosine(37) in tRNA1(Val) + S-adenosyl-L-homocysteine + H(+)
- TrmR, tRNA 5-hydroxyU34 O-methylase TrmR/YrrM (COG4122; EC 2.1.1.-): MUN68_RS03200 (WP_249995275.1, 256 aa), MUN68_RS13375 (WP_249996747.1, 213 aa)
- Trm14, tRNA-G6 N2-methylase Trm14 (COG0116; EC 2.1.1.256): MUN68_RS05800 (WP_249995720.1, 385 aa)
  guanosine(6) in tRNA + S-adenosyl-L-methionine = N(2)-methylguanosine(6) in tRNA + S-adenosyl-L-homocysteine + H(+)
- TruA, tRNA-U38,U39,U40 pseudouridine synthase TruA (COG0101; EC 5.4.99.12): MUN68_RS02850 (WP_249995208.1, 246 aa), MUN68_RS06890 (WP_249994271.1, 261 aa)
  uridine(38/39/40) in tRNA = pseudouridine(38/39/40) in tRNA
- TruB, tRNA-U55 pseudouridine synthase TruB (COG0130; EC 5.4.99.25): MUN68_RS15250 (WP_249993333.1, 229 aa)
  uridine(55) in tRNA = pseudouridine(55) in tRNA
Not found in this genome: Bud32 (COG3642), Pcc1 (COG2892), Trm11 (COG1041), QueC (COG0603), QueFC (COG0780), CCA1 (COG1746), Cgi121 (COG1617), Gcd14 (COG2519), Pus10 (COG1258), SEN2 (COG1676), SelU (COG2603), Tan1 (COG1818), Thg1 (COG4021), TiaS (COG1571), TmcA (COG1444), TmcAL (COG1323), Trl1 (COG5324), Trm5 (COG2520), Trm7 (COG0293), TrmFO (COG1206), TrmJ (COG0565), Dcm (COG0270), TrmK (COG2384), TrmO (COG1720), TrmY (COG1901), Trm1 (COG1867), Trm10 (COG2419), TruD (COG0585), Tyw1 (COG0731), Tyw3 (COG1590),  (COG2117)
